Nitrate reduction (assimilation) in Nocardioides jishulii

Class: Nitrogen metabolism. Proteins placed by automatic annotation (unreviewed entries).

Member: assimilatory sulfite reductase (ferredoxin) (EC 1.8.7.1). Genes: nirB (FC770_03935, A0A4U2YTF3)
  hydrogen sulfide + 6 oxidized [2Fe-2S]-[ferredoxin] + 3 H2O = sulfite + 6 reduced [2Fe-2S]-[ferredoxin] + 7 H(+) [RHEA:23132]
